Organism: Methylibium sp. Pch-M
Category: Metabolic
Propagated by homology from PW001884

## Summary
Cobinamide is incorporated from the extracellular space through a transport system into the cytosol. Once inside the cytosol, cobinamide interacts with ATP through a cobinamide adenosyl transferase resulting in the release of a triphosphate and an adenosylcobinamide. The latter compound is then phosphorylated through an ATP-dependent cobinamide kinase resulting in the release of ADP, a hydrogen ion and adenosyl-cobinamide phosphate. This last compound then interacts with GTP and a hydrogen ion through a cobinamide-P guanylyltransferase resulting in the release of a pyrophosphate and an adenosylcobinamide-GDP. A dimethylbenzimidazole interacts with a nicotinate D-ribonucleotide through a nicotinate-nucleotide dimethylbenzumidazole phosphoribosyltransferase resulting in the release of a nicotinate, a hydrogen ion and an alpha-ribazole 5' phosphate. The adenosylcobinamide-GDP and the alpha-ribazole 5' phosphate interact together through a cobalamin 5' phosphate synthase resulting in the release of a hydrogen ion, a GMP and Adenosylcobalamin 5'-phosphate. The latter compound then interacts with a water molecule through an adenosylcbalamin 5' phosphate phosphatase resulting in the release of a phosphate and a coenzyme B12. Likewise a cobalamin molecule can interact with ATP through a cobalamin adenosyltransferase resulting in the release of a triphosphate and a coenzyme B12

## Proteins
ABC transporter permease; Lipopolysaccharide export system ATP-binding protein lptB; Nicotinate-nucleotide--dimethylbenzimidazole phosphoribosyltransferase; Tol-Pal system protein TolQ; Adenosylcobinamide-GDP ribazoletransferase; ABC transporter substrate-binding protein

## Genes in the diagram
C1M51_15570, lptB, cobT, C1M51_16880, tolQ, tolR, C1M51_15580, C1M51_17580, C1M51_15575

## Compounds and other labels in the diagram
Adenosine diphosphate; Adenosine triphosphate; Adenosylcobalamin; adenosylcobalamin 5'-phosphate; Adenosyl cobinamide; Adenosylcobinamide-GDP; Adenosyl cobinamide phosphate; Cobalamin; Cobinamide; coenzyme B12; Cyanocobalamin; Dimethylbenzimidazole; Guanosine triphosphate; Hydrogen Ion; N1-(5-Phospho-a-D-ribosyl)-5,6-dimethylbenzimidazole; nicotinate β-D-ribonucleotide; Nicotinic acid; Phosphate; Protein; Pyrophosphate; Triphosphate; Water

Pathway: Adenosylcobalamin Salvage from Cobinamide (PW476164)